Organism: Pseudomonas japonica. Proteins placed by automatic annotation (unreviewed entries).

Sub-pathway: glycine from L-serine
Step 1 of 1: glycine hydroxymethyltransferase (EC 2.1.2.1). Genes: glyA (SAMN05444352_11429, A0A239GYT4), glyA (SAMN05444352_12353, A0A239JQS8), glyA (SAMN05444352_12748, A0A239KL72)
  (6R)-5,10-methylene-5,6,7,8-tetrahydrofolate + glycine + H2O = (6S)-5,6,7,8-tetrahydrofolate + L-serine [RHEA:15481]

Pathway: glycine biosynthesis (amino-acid biosynthesis) in Pseudomonas japonica.
